Organism: Roseovarius albus. Proteins placed by automatic annotation (unreviewed entries).

Sub-pathway: protoheme from protoporphyrin-IX
Step 1 of 1: protoporphyrin ferrochelatase (EC 4.98.1.1); coproporphyrin ferrochelatase (EC 4.99.1.9). Genes: hemH (ROA7450_01352, A0A1X6YUA3)
  heme b + 2 H(+) = protoporphyrin IX + Fe(2+) [RHEA:22584]
  Fe-coproporphyrin III + 2 H(+) = coproporphyrin III + Fe(2+) [RHEA:49572]

Pathway: protoheme biosynthesis (porphyrin-containing compound metabolism) in Roseovarius albus.
